Styrene degradation - Shinella oryzae
KEGG pathway soj00643
Organism: Shinella oryzae (Prokaryotes > Bacteria > Alphaproteobacteria > Shinella)
Genes are placed on KEGG's reference pathway by orthology. The organism may not use every step.
Only part of this genome's gene assignments is listed here.
Class: Metabolism > Xenobiotics biodegradation and metabolism

Reactions:
- Acrylic acid => Propenoyl-CoA. Acetyl-CoA + Acrylic acid <=> Acetate + Propenoyl-CoA (R05509, EC 2.8.3.12). Catalysed by glutaconate CoA-transferase, subunit A: K6301_16260.
- Lactoyl-CoA => (S)-Lactate. Lactoyl-CoA + Acetate <=> (S)-Lactate + Acetyl-CoA (R05508, EC 2.8.3.1). Catalysed by propionate CoA-transferase: K6301_16665.
- Acrylonitrile => Acrylamide. Acrylamide <=> Acrylonitrile + H2O (R05379, EC 4.2.1.84). Catalysed by nitrile hydratase subunit alpha: nthA (K6301_08905); nitrile hydratase subunit beta: nthB (K6301_08900).
- Acrylamide => Acrylic acid. Acrylic acid + Ammonia <=> Acrylamide + H2O (R05551, EC 3.5.1.4). Catalysed by amidase: K6301_09045, K6301_16610, K6301_21510.
- Phenylacetonitrile => 2-Phenylacetamide. Phenylacetonitrile + H2O <=> 2-Phenylacetamide (R07854, EC 4.2.1.84). Catalysed by nitrile hydratase subunit alpha: nthA; nitrile hydratase subunit beta: nthB.
- 2-Phenylacetamide => Phenylacetic acid. 2-Phenylacetamide + H2O <=> Phenylacetic acid + Ammonia (R02540, EC 3.5.1.4). Catalysed by amidase: K6301_09045, K6301_16610, K6301_21510.
- Phenylacetonitrile => Phenylacetic acid. Phenylacetonitrile + 2 H2O <=> Phenylacetic acid + Ammonia (R07855, EC 3.5.5.1). Catalysed by nitrilase: K6301_24465.
